Organism: Sphingobacterium puteale. Proteins placed by automatic annotation (unreviewed entries).

Sub-pathway: S-adenosyl-L-methionine from L-methionine
Step 1 of 1: methionine adenosyltransferase (EC 2.5.1.6). Genes: metK (D7322_03030, A0A420W547)
  L-methionine + ATP + H2O = S-adenosyl-L-methionine + phosphate + diphosphate [RHEA:21080]

Pathway: S-adenosyl-L-methionine biosynthesis (amino-acid biosynthesis) in Sphingobacterium puteale.
